A KEGG organism pathway
Organism: Tepiditoga spiralis (Prokaryotes > Bacteria > Thermotogota > Tepiditoga)
Genes are placed on KEGG's reference pathway by orthology. The organism may not use every step.

Reactions:
Hexanoyl-CoA => trans-Hex-2-enoyl-CoA. Hexanoyl-CoA + FAD <=> trans-Hex-2-enoyl-CoA + FADH2 (R04751, EC 1.3.8.1). Catalysed by butyryl-CoA dehydrogenase: bcd2 (OSSY52_00230).
3-Oxohexanoyl-CoA <=> Butanoyl-CoA + Acetyl-CoA. Acetyl-CoA + Butanoyl-CoA <=> CoA + 3-Oxohexanoyl-CoA (R01177, EC 2.3.1.9). Catalysed by acetyl-CoA C-acetyltransferase: OSSY52_05590, OSSY52_16730.
Butanoyl-CoA => Crotonoyl-CoA. Butanoyl-CoA + FAD <=> FADH2 + Crotonoyl-CoA (R01175, EC 1.3.8.1). Catalysed by butyryl-CoA dehydrogenase: bcd2.
Acetoacetyl-CoA <=> Acetyl-CoA. 2 Acetyl-CoA <=> CoA + Acetoacetyl-CoA (R00238, EC 2.3.1.9). Catalysed by acetyl-CoA C-acetyltransferase: OSSY52_05590, OSSY52_16730.
Primary alcohol <=> Aldehyde. Primary alcohol + NAD+ <=> Aldehyde + NADH + H+ (R00623, EC 1.1.1.1). Catalysed by alcohol dehydrogenase: yiaY (OSSY52_19190).
Aldehyde <=> Fatty acid. Aldehyde + NAD+ + H2O <=> Fatty acid + NADH + H+ (R00631, EC 1.2.1.3). Catalysed by aldehyde dehydrogenase (NAD+): OSSY52_20070.

The pathway described above: Fatty acid degradation - Tepiditoga spiralis
KEGG pathway ocy00071
Class: Metabolism > Lipid metabolism
